A KEGG organism pathway
Organism: Tepidiforma bonchosmolovskayae (Prokaryotes > Bacteria > Chloroflexota > Tepidiforma)
Derived from the reference map by orthology, which does not show that the pathway is active here.

Reaction sequence 1 (genes listed for only part of it):
1) D-Galactose => alpha-D-Galactose. Reaction R10619. No gene is listed for this step.
2) alpha-D-Galactose => alpha-D-Galactose 1-phosphate. ATP + alpha-D-Galactose <=> ADP + alpha-D-Galactose 1-phosphate (R01092, EC 2.7.1.6). Catalysed by galactokinase: Tbon_09120.
3) alpha-D-Galactose 1-phosphate + UDP-glucose <=> UDP-alpha-D-galactose + D-Glucose 1-phosphate. Reaction R00955. No gene is listed for this step.
4) UDP-alpha-D-galactose <=> UDP-glucose. UDP-glucose <=> UDP-alpha-D-galactose (R00291, EC 5.1.3.2). Catalysed by UDP-glucose 4-epimerase: Tbon_03280.

Further reactions:
  D-Tagatose <=> D-Tagatose 6-phosphate. ATP + D-Tagatose <=> ADP + D-Tagatose 6-phosphate (R02927, EC 2.7.1.101). Catalysed by tagatose kinase: Tbon_06530.
  D-Tagatose 6-phosphate <=> D-Tagatose 1,6-bisphosphate. D-Tagatose 6-phosphate + ATP <=> D-Tagatose 1,6-bisphosphate + ADP (R03236, EC 2.7.1.11). Catalysed by 6-phosphofructokinase 1: Tbon_12085.
  D-Tagatose 6-phosphate <=> D-Tagatose 1,6-bisphosphate. CTP + D-Tagatose 6-phosphate <=> CDP + D-Tagatose 1,6-bisphosphate (R03237, EC 2.7.1.11). Catalysed by 6-phosphofructokinase 1: Tbon_12085.
  D-Tagatose 6-phosphate <=> D-Tagatose 1,6-bisphosphate. UTP + D-Tagatose 6-phosphate <=> UDP + D-Tagatose 1,6-bisphosphate (R03238, EC 2.7.1.11). Catalysed by 6-phosphofructokinase 1: Tbon_12085.
  D-Tagatose 6-phosphate <=> D-Tagatose 1,6-bisphosphate. ITP + D-Tagatose 6-phosphate <=> IDP + D-Tagatose 1,6-bisphosphate (R03239, EC 2.7.1.11). Catalysed by 6-phosphofructokinase 1: Tbon_12085.
  alpha-D-Glucose <=> alpha-D-Glucose 6-phosphate. ATP + alpha-D-Glucose <=> ADP + alpha-D-Glucose 6-phosphate (R01786, EC 2.7.1.2). Catalysed by glucokinase: Tbon_02605.
  alpha-D-Galactosyl-(1->3)-1D-myo-inositol <=> D-Galactose + myo-Inositol. alpha-D-Galactosyl-(1->3)-1D-myo-inositol + H2O <=> myo-Inositol + D-Galactose (R01194, EC 3.2.1.22). Catalysed by alpha-galactosidase: Tbon_09135.
  Raffinose => Sucrose. Raffinose + H2O <=> D-Galactose + Sucrose (R01103, EC 3.2.1.22). Catalysed by alpha-galactosidase: Tbon_09135.
  Sucrose => D-Glucose + D-Fructose. Sucrose + H2O <=> D-Fructose + D-Glucose (R00801, EC 3.2.1.20). Catalysed by alpha-glucosidase: Tbon_12990.
  Melibiose => D-Galactose + D-Glucose. Melibiose + H2O <=> D-Galactose + D-Glucose (R01101, EC 3.2.1.22). Catalysed by alpha-galactosidase: Tbon_09135.
  Stachyose => D-Galactose + Raffinose. Stachyose + H2O <=> Raffinose + D-Galactose (R03634, EC 3.2.1.22). Catalysed by alpha-galactosidase: Tbon_09135.
  D-Gal alpha 1->6D-Gal alpha 1->6D-Glucose => Melibiose + D-Galactose. D-Gal alpha 1->6D-Gal alpha 1->6D-Glucose + H2O <=> D-Galactose + Melibiose (R05549, EC 3.2.1.22). Catalysed by alpha-galactosidase: Tbon_09135.
  D-Glucose 1-phosphate <=> UDP-glucose. UTP + D-Glucose 1-phosphate <=> Diphosphate + UDP-glucose (R00289, EC 2.7.7.9). Catalysed by UTP--glucose-1-phosphate uridylyltransferase: Tbon_10600.
  3-beta-D-Galactosyl-sn-glycerol <=> Glycerol + D-Galactose. 3-beta-D-Galactosyl-sn-glycerol + H2O <=> D-Galactose + Glycerol (R01104, EC 3.2.1.22). Catalysed by alpha-galactosidase: Tbon_09135.
  Epimelibiose <=> D-Mannose + D-Galactose. Epimelibiose + H2O <=> D-Mannose + D-Galactose (R01329, EC 3.2.1.22). Catalysed by alpha-galactosidase: Tbon_09135.
  Melibiitol <=> D-Sorbitol + D-Galactose. Melibiitol + H2O <=> D-Sorbitol + D-Galactose (R02926, EC 3.2.1.22). Catalysed by alpha-galactosidase: Tbon_09135.

The pathway described above: Galactose metabolism - Tepidiforma bonchosmolovskayae
KEGG pathway tbh00052
Class: Metabolism > Carbohydrate metabolism
